GTPBP10
Organism: Homo sapiens
Evidence: text mining, prediction, high-throughput screens or automatic expansion of pathway diagrams; not curated as such by hand
Identifier: A4D1E9
Protein name: GTP-binding protein 10

Text-mined or predicted regulation:
Transcription factors without a cited paper, each regulates transcription of GTPBP10: CEBPA, CTCF, EGR1, ETS1, FOXA1, FOXP1 [PAZAR, DoRothEA confidence D]; ZNF274 [ReMap, DoRothEA confidence D]